A KEGG organism pathway
Organism: Prauserella marina (Prokaryotes > Bacteria > Actinomycetota > Prauserella)
Projected from a reference pathway through KEGG orthologs, so not all of it need apply to this organism.

Reactions
  2,7-Dihydroxy-5-methyl-1-naphthoate => 2-Hydroxy-7-methoxy-5-methyl-1-naphthoate. S-Adenosyl-L-methionine + 2,7-Dihydroxy-5-methyl-1-naphthoate <=> S-Adenosyl-L-homocysteine + 2-Hydroxy-7-methoxy-5-methyl-1-naphthoate (R10963, EC 2.1.1.303). Catalysed by 2,7-dihydroxy-5-methyl-1-naphthoate 7-O-methyltransferase: BAY61_07660, BAY61_19805.
  NDP-2-amino-4-oxo-2,6-dideoxy-D-galactose <=> NDP-2-amino-2,6-dideoxy-D-galactose (R11433). Catalysed by NDP-hexose 4-ketoreductase: BAY61_07760, BAY61_07785.

Name of this pathway: Biosynthesis of enediyne antibiotics - Prauserella marina
KEGG pathway pmad01059
Class: Metabolism > Metabolism of terpenoids and polyketides

Enediyne natural products are potent antitumor antibiotics produced by a variety of Actinomycetes. Enediyne has a unique structure consisting of three building blocks: aromatic, sugar and enediyne core. The enediyne core contains two acetylenic groups conjugated to a double bond in a 9- or 10-membered ring, and it is synthesized by an iterative type I polyketide synthase and other tailoring proteins. The 10-membered enediyne such as calicheamicin also contains an allylic trisulfide group, which acts as a trigger for diradical formation. This diagram shows the biosynthesis of C-1027, maduropeptin, neocarzinostatin, kedarcidin and calicheamicin. Some aromatic moieties are synthesized via iterative type I polyketide synthases, and others are derived from chorismate and aromatic amino acids such as tyrosine and azatyrosine. Finally, the aromatic and sugar building blocks are attached to the enediyne core by acyltransferases, condensation enzymes and glucosyltransferases.
